External stimuli response > pathogen > effector-triggered immunity (ETI) network > EDS1-PAD4/SAG101 signalling heterodimers > component EDS1
Tarenaya hassleriana, MapMan bin assignment (PLAZA 5.0)

Identifier: 26.9.2.4.1
Parent bin: External stimuli response > pathogen > effector-triggered immunity (ETI) network > EDS1-PAD4/SAG101 signalling heterodimers

Genes assigned to this bin (1):
- THA.LOC104821465
